Monobactam biosynthesis - Weissella sagaensis
KEGG pathway wsa00261
Organism: Weissella sagaensis (Prokaryotes > Bacteria > Bacilli > Weissella)
Projected from a reference pathway through KEGG orthologs, so not all of it need apply to this organism.
Only part of this genome's gene assignments is listed here.
Class: Metabolism > Biosynthesis of other secondary metabolites

Monobactams are beta-lactam antibiotics containing a monocyclic beta-lactam nucleus, which is structurally different from penicillin and cephalosporin core structures with another fused ring. This diagram shows biosynthesis of nocardicin A, a naturally occurring monobactam, via the pentapeptide formed by condensation of L-4-hydroxyphenylglycine (L-pHPG), L-arginine and L-serine. Other naturally occurring monobactams are also shown but the biosynthetic pathway is not yet fully characterized. Sulfazecin and other 3-aminomonobactamic acid derivatives are derived from serine or threonine, and tabtoxinine-beta-lactam is a phytotoxin. Aztreonam, a synthetic monobactam originally isolated as SQ 26,180 from Chromobacterium violaceum, is the first clinically used monobactam.

## Reactions
* Pyruvate + L-Aspartate 4-semialdehyde => (2S,4S)-4-Hydroxy-2,3,4,5-tetrahydrodipicolinate. L-Aspartate 4-semialdehyde + Pyruvate <=> (2S,4S)-4-Hydroxy-2,3,4,5-tetrahydrodipicolinate + H2O (R10147, EC 4.3.3.7). Catalysed by 4-hydroxy-tetrahydrodipicolinate synthase: dapA (AB9G37_04495).
* (2S,4S)-4-Hydroxy-2,3,4,5-tetrahydrodipicolinate => 2,3,4,5-Tetrahydrodipicolinate. 2,3,4,5-Tetrahydrodipicolinate + NAD+ + H2O <=> (2S,4S)-4-Hydroxy-2,3,4,5-tetrahydrodipicolinate + NADH + H+ (R04198, EC 1.17.1.8). Catalysed by 4-hydroxy-tetrahydrodipicolinate reductase: dapB (AB9G37_04490).
* (2S,4S)-4-Hydroxy-2,3,4,5-tetrahydrodipicolinate => 2,3,4,5-Tetrahydrodipicolinate. 2,3,4,5-Tetrahydrodipicolinate + NADP+ + H2O <=> (2S,4S)-4-Hydroxy-2,3,4,5-tetrahydrodipicolinate + NADPH + H+ (R04199, EC 1.17.1.8). Catalysed by 4-hydroxy-tetrahydrodipicolinate reductase: dapB.
